AGORA2 Shigella dysenteriae Sd197: Tyrosine metabolism
Organism: Shigella dysenteriae Sd197
6 reactions and 9 genes.

reaction | equation | compartment | EC | gene rule | PMID
34DHOXPEGOX: 3, 4-Dihydroxyphenylethyleneglycol:NAD+ Oxidoreductase | 3,4-Dihydroxymandelaldehyde + H+ + NADH <=> 3,4-Dihydroxyphenylethyleneglycol + NAD+ | cytosol | 1.1.1.1 | g.231.peg.774 or g.231.peg.4308 or g.231.peg.1679 | -
L_AROND: Arogenate dehydrogenase (NAD+) | L-Arogenate + NAD+ <=> CO2 + NADH + L-tyrosine | cytosol | 1.3.1.43 | 300267.13.3333_10_23.peg | -
2IMZS: 2-iminoacetate synthase | S-Adenosyl-L-methionine + NADPH + L-tyrosine <=> 5-Deoxyadenosine + H+ + Iminoglycine + L-methionine + NADP+ + p-Cresol | cytosol | - | 300267.13.4429.peg | -
TYRTA: Tyrosine Transaminase | 2-Oxoglutarate + L-tyrosine <=> 3-(4-hydroxyphenyl)pyruvate + L-glutamate | cytosol | 2.6.1.1, 2.6.1.5, 2.6.1.57, 2.6.1.9 | 300267.13.2684_20.peg or 300267.13.2812_21.peg or 300267.13.5343_16.peg | -
PPND: prephenate dehydrogenase | NAD+ + Prephenate => 3-(4-hydroxyphenyl)pyruvate + CO2 + NADH | cytosol | 1.3.1.12 | 300267.13.3333_10_23.peg | -
PPND2: PrephenateNADP+ oxidoreductase(decarboxylating) | NADP+ + Prephenate => 3-(4-hydroxyphenyl)pyruvate + CO2 + NADPH | cytosol | 1.3.1.13 | g.231.peg.2273 | -